One subsystem of 2518162.3 (emmamglass/ProbioticsAndWomensHealth), a genome-scale metabolic model of Peptacetobacter hominis: 3 reactions and 4 genes.
The model file names no subsystems; reactions are grouped by the subsystem or pathway that their identifiers have in BiGG, VMH, KEGG or MetaCyc, so a group may be only a fragment of its pathway.
The model names genes by KEGG entries, such as phx:KGNDJEFE_00541. These are probably homologs, not this organism's own genes.

reaction | equation | compartment | EC | gene rule | PMID
ALAR | L-Alanine <-> D-Alanine | cytosol | 5.1.1.1 | phx:KGNDJEFE_00541 | -
ALAALAr | 2 D-Alanine + ATP -> Ala-Ala + ADP + Phosphate + H+ | cytosol | 6.3.2.4 | phx:KGNDJEFE_01645 or emt:CPZ25_010890 | -
D-Alanine:poly(ribitol phosphate) ligase (AMP-forming) | (Ribitol phosphate)n + ATP + D-Alanine <-> O-D-Alanyl-poly(ribitol phosphate) + PPi + AMP + H+ | cytosol | 6.1.1.13 | lali:LA20249_06610 | -

Genes: phx:KGNDJEFE_01645, emt:CPZ25_010890, phx:KGNDJEFE_00541, lali:LA20249_06610

Subsystem: D-Alanine metabolism